Organism: Cucumis sativus
Source: MapMan bin assignment (MapMan store resource 536)

Genes assigned to this bin (2):
- csav3_1g001700
- csav3_3g042090

MapMan bin: RNA processing > mRNA silencing > miRNA pathway > RNA-induced silencing complex (RISC) assembly and export > regulatory protein (SUO)
Identifier: 16.5.2.2.7
Parent bin: RNA processing > mRNA silencing > miRNA pathway > RNA-induced silencing complex (RISC) assembly and export
